Dimethylallyl diphosphate biosynthesis in Swaminathania salitolerans

Class: Isoprenoid biosynthesis. Proteins placed by automatic annotation (unreviewed entries).

Sub-pathway: dimethylallyl diphosphate from (2E)-4-hydroxy-3-methylbutenyl diphosphate
Step 1 of 1: 4-hydroxy-3-methylbut-2-enyl diphosphate reductase (EC 1.17.7.4). Genes: ispH1 (SSA02_14390, A0A511BPL2)
  dimethylallyl diphosphate + 2 oxidized [2Fe-2S]-[ferredoxin] + H2O = (2E)-4-hydroxy-3-methylbut-2-enyl diphosphate + 2 reduced [2Fe-2S]-[ferredoxin] + 2 H(+) [RHEA:24825]
  isopentenyl diphosphate + 2 oxidized [2Fe-2S]-[ferredoxin] + H2O = (2E)-4-hydroxy-3-methylbut-2-enyl diphosphate + 2 reduced [2Fe-2S]-[ferredoxin] + 2 H(+) [RHEA:24488]
